Glycine biosynthesis in Amnibacterium kyonggiense

Class: Amino-acid biosynthesis. Proteins placed by automatic annotation (unreviewed entries).

Sub-pathway: glycine from L-serine
Step 1 of 1: glycine hydroxymethyltransferase (EC 2.1.2.1). Genes: glyA (CLV52_0773, A0A4R7FR89)
  (6R)-5,10-methylene-5,6,7,8-tetrahydrofolate + glycine + H2O = (6S)-5,6,7,8-tetrahydrofolate + L-serine [RHEA:15481]
